Pathway: D-Amino acid metabolism - Serratia ureilytica
KEGG pathway suri00470
Organism: Serratia ureilytica (Prokaryotes > Bacteria > Enterobacteria > Serratia)
Genes are placed on KEGG's reference pathway by orthology. The organism may not use every step.
Class: Metabolism > Metabolism of other amino acids

## Hydroxyproline degradation, trans-4-hydroxy-L-proline => 2-oxoglutarate (module M00948, complete in this genome)
Step 1: Hydroxyproline <=> cis-4-Hydroxy-D-proline (R03296, EC 5.1.1.8). Catalysed by 4-hydroxyproline epimerase: J0X03_14765.
Step 2: cis-4-Hydroxy-D-proline => 1-Pyrroline-4-hydroxy-2-carboxylate. cis-4-Hydroxy-D-proline + Acceptor <=> 1-Pyrroline-4-hydroxy-2-carboxylate + Reduced acceptor (R11428, EC 1.5.99.-). Catalysed by D-hydroxyproline dehydrogenase subunit beta: J0X03_14760; D-hydroxyproline dehydrogenase subunit alpha: J0X03_14750; D-hydroxyproline dehydrogenase subunit gamma: J0X03_14755.
Step 3: 1-Pyrroline-4-hydroxy-2-carboxylate => 2,5-Dioxopentanoate. 1-Pyrroline-4-hydroxy-2-carboxylate + H2O <=> 2,5-Dioxopentanoate + Ammonia (R02280, EC 3.5.4.22). Catalysed by 1-pyrroline-4-hydroxy-2-carboxylate deaminase: J0X03_14775.
Step 4: 2,5-Dioxopentanoate => 2-Oxoglutarate. 2,5-Dioxopentanoate + NADP+ + H2O <=> 2-Oxoglutarate + NADPH + H+ (R00264, EC 1.2.1.26). Catalysed by 2,5-dioxopentanoate dehydrogenase: J0X03_14780.

## Staphylopine biosynthesis, L-histidine => staphylopine (module M00949, partly present)
Step 1: L-Histidine <=> D-Histidine. Reaction R12313. No gene is listed for this step.
Step 2: D-Histidine => (2S)-2-Amino-4-{[(1R)-1-carboxy-2-(1H-imidazol-4-yl)ethyl]amino}butanoate. S-Adenosyl-L-methionine + D-Histidine <=> (2S)-2-Amino-4-{[(1R)-1-carboxy-2-(1H-imidazol-4-yl)ethyl]amino}butanoate + 5'-Methylthioadenosine (R12341, EC 2.5.1.152). Catalysed by histidine 2-aminobutanoyltransferase: J0X03_13345.
Step 3: (2S)-2-Amino-4-{[(1R)-1-carboxy-2-(1H-imidazol-4-yl)ethyl]amino}butanoate => Staphylopine. Staphylopine + NADP+ + H2O <=> (2S)-2-Amino-4-{[(1R)-1-carboxy-2-(1H-imidazol-4-yl)ethyl]amino}butanoate + Pyruvate + NADPH + H+ (R12237, EC 1.5.1.52). Catalysed by staphylopine/pseudopaline/yersinopine dehydrogenase: J0X03_13350.

## Further reactions
* L-Arginine <=> D-Arginine (R00567, EC 5.1.1.10). Catalysed by amino-acid racemase: J0X03_06390.
* L-Alanine <=> D-Alanine (R00401, EC 5.1.1.1). Catalysed by alanine racemase: alr (J0X03_02035), dadX (J0X03_10185).
* D-Alanine => D-Alanyl-D-alanine. ATP + 2 D-Alanine <=> ADP + Orthophosphate + D-Alanyl-D-alanine (R01150, EC 6.3.2.4). Catalysed by D-alanine-D-alanine ligase: ddlA (J0X03_17070), J0X03_20370.
* L-Glutamine <=> D-Glutamine (R00579, EC 5.1.1.10). Catalysed by amino-acid racemase: J0X03_06390.
* D-Glutamine => D-Glutamate. D-Glutamine + H2O <=> D-Glutamate + Ammonia (R01579, EC 3.5.1.2). Catalysed by glutaminase: glsB (J0X03_03200).
* D-Glutamate => UDP-N-acetylmuramoyl-L-alanyl-D-glutamate. ATP + UDP-N-acetylmuramoyl-L-alanine + D-Glutamate <=> ADP + Orthophosphate + UDP-N-acetylmuramoyl-L-alanyl-D-glutamate (R02783, EC 6.3.2.9). Catalysed by UDP-N-acetylmuramoylalanine--D-glutamate ligase: murD (J0X03_20390).
* N-Acetyl-D-glutamate <=> N-Acetyl-L-glutamate (R13097, EC 5.1.1.25). Catalysed by L-Ala-D/L-Glu epimerase / N-acetyl-D-glutamate racemase: ycjG (J0X03_10920).
* L-Glutamate <=> D-Glutamate (R00260, EC 5.1.1.3). Catalysed by glutamate racemase: murI (J0X03_00525).
* L-Serine <=> D-Serine (R00589, EC 5.1.1.10). Catalysed by amino-acid racemase: J0X03_06390.
* D-Serine <=> Pyruvate. D-Serine <=> Pyruvate + Ammonia (R00221, EC 4.3.1.18). Catalysed by D-serine dehydratase: J0X03_11435.
* L-Ornithine <=> D-Ornithine (R00672, EC 5.1.1.10). Catalysed by amino-acid racemase: J0X03_06390.
* D-Phenylalanine => Phenylpyruvate. D-Phenylalanine + H2O + Quinone <=> Phenylpyruvate + Ammonia + Hydroquinone (R01374, EC 1.4.5.1). Catalysed by D-amino-acid dehydrogenase: J0X03_10180.
* L-Cysteine <=> D-Cysteine (R00903, EC 5.1.1.10). Catalysed by amino-acid racemase: J0X03_06390.
* D-Cysteine => Pyruvate. D-Cysteine + H2O <=> Hydrogen sulfide + Ammonia + Pyruvate (R01874, EC 4.4.1.15). Catalysed by D-cysteine desulfhydrase: J0X03_09305.
* LL-2,6-Diaminoheptanedioate <=> meso-2,6-Diaminoheptanedioate (R02735, EC 5.1.1.7). Catalysed by diaminopimelate epimerase: dapF (J0X03_16890), dapF (J0X03_23110).
* meso-2,6-Diaminoheptanedioate => L-Lysine. meso-2,6-Diaminoheptanedioate <=> L-Lysine + CO2 (R00451, EC 4.1.1.20). Catalysed by diaminopimelate decarboxylase: lysA (J0X03_04200).
* L-Lysine <=> D-Lysine (R00460, EC 5.1.1.10). Catalysed by amino-acid racemase: J0X03_06390.
* Pseudopaline + NADP+ + H2O <=> N-[(3S)-3-Amino-3-carboxypropyl]-L-histidine + 2-Oxoglutarate + NADPH + H+ (R13703). Catalysed by staphylopine/pseudopaline/yersinopine dehydrogenase: J0X03_13350.

## Modules complete in this genome
* Hydroxyproline degradation, trans-4-hydroxy-L-proline => 2-oxoglutarate (M00948)
